Cell cycle organisation > organelle division > plastid division > FtsZ ring placement > assembly regulator (PARC6)
Glycine max, MapMan bin assignment (PLAZA 5.0)

Identifier: 13.6.1.2.6
Parent bin: Cell cycle organisation > organelle division > plastid division > FtsZ ring placement

Genes assigned to this bin (2):
- LOC100818147 (plastid division protein CDP1, chloroplastic)
- LOC100801086 (plastid division protein CDP1, chloroplastic)
